RNA processing > organelle machinery > RNA modification > C-to-U RNA editing > PPR-type RNA editing factor activities > RNA editing factor (CRR22)
Tripterygium wilfordii, MapMan bin assignment (PLAZA 5.0)

Identifier: 16.11.3.3.4.45
Parent bin: RNA processing > organelle machinery > RNA modification > C-to-U RNA editing > PPR-type RNA editing factor activities

Genes assigned to this bin (1):
- TWI38G0649
